Ergosterol biosynthesis in Rhynchosporium agropyri

Class: Steroid metabolism. Proteins placed by automatic annotation (unreviewed entries).

Other members. Genes: RAG0_11153 (A0A1E1L2V7)
